# RNA processing > RNA modification > N6-threonylcarbamoylation > KEOPS/EKC threonylcarbamoyl-AMP synthase complex > component KAE1

Organism: Trifolium pratense
Source: MapMan bin assignment (PLAZA 5.0)

Genes assigned to this bin (1):
- TPR.G37811

Identifier: 16.5.2.2.1
Parent bin: RNA processing > RNA modification > N6-threonylcarbamoylation > KEOPS/EKC threonylcarbamoyl-AMP synthase complex
